Pyrimidine metabolism - Uloborus diversus
KEGG pathway udv00240
Organism: Uloborus diversus (Eukaryotes > Animals > other Arthropods > Chelicerates)
Derived from the reference map by orthology, which does not show that the pathway is active here.
Class: Metabolism > Nucleotide metabolism

Pyrimidine deoxyribonucleotide biosynthesis, UDP => dTTP (module M00938, complete in this genome)
1) UDP => dUDP. dUDP + Thioredoxin disulfide + H2O <=> Thioredoxin + UDP (R02018, EC 1.17.4.1). Catalysed by ribonucleoside-diphosphate reductase subunit M1: RnrL (129224733); ribonucleoside-diphosphate reductase subunit M2: 129233538, 129233678, 129217681, 129217704, 129218797.
2) dUDP <=> dUTP. ATP + dUDP <=> ADP + dUTP (R02331, EC 2.7.4.6). Catalysed by nucleoside-diphosphate kinase: 129228163, 129228419, 129230084, 129225528, 129225639, 129218501.
3) dUTP => dUMP. dUTP + H2O <=> dUMP + Diphosphate (R02100, EC 3.6.1.23). Catalysed by dUTP diphosphatase: dUTPase (129220994), 129233541.
4) dUMP => dTMP. dUMP + 5,10-Methylenetetrahydrofolate <=> Dihydrofolate + dTMP (R02101, EC 2.1.1.45). Catalysed by thymidylate synthase: 129224598.
5) dTMP => dTDP. ATP + dTMP <=> ADP + dTDP (R02094, EC 2.7.4.9). Catalysed by dTMP kinase: 129234627.
6) dTDP <=> dTTP. ATP + dTDP <=> ADP + dTTP (R02093, EC 2.7.4.6). Catalysed by nucleoside-diphosphate kinase: 129228163, 129228419, 129230084, 129225528, 129225639, 129218501.

Pyrimidine ribonucleotide biosynthesis, UMP => UDP/UTP,CDP/CTP (module M00052, complete in this genome)
1) UMP <=> UDP. ATP + UMP <=> ADP + UDP (R00158, EC 2.7.4.14). Catalysed by UMP-CMP kinase: 129227678.
2) UDP <=> UTP. ATP + UDP <=> ADP + UTP (R00156, EC 2.7.4.6). Catalysed by nucleoside-diphosphate kinase: 129228163, 129228419, 129230084, 129225528, 129225639, 129218501.
3) UTP => CTP. ATP + UTP + Ammonia <=> ADP + Orthophosphate + CTP (R00571, EC 6.3.4.2). Catalysed by CTP synthase: Ctps (129230108). Alternatively: ATP + UTP + L-Glutamine + H2O <=> ADP + Orthophosphate + CTP + L-Glutamate (R00573, EC 6.3.4.2). Catalysed by CTP synthase: Ctps.
4) CTP <=> CDP. ATP + CDP <=> ADP + CTP (R00570, EC 2.7.4.6). Catalysed by nucleoside-diphosphate kinase: 129228163, 129228419, 129230084, 129225528, 129225639, 129218501.

Pyrimidine degradation, uracil => beta-alanine, thymine => 3-aminoisobutanoate (module M00046, complete in this genome)
1) Uracil <=> 5,6-Dihydrouracil. 5,6-Dihydrouracil + NADP+ <=> Uracil + NADPH + H+ (R00978, EC 1.3.1.2). Catalysed by dihydropyrimidine dehydrogenase (NADP+): su(r) (129216977).
2) 5,6-Dihydrouracil <=> 3-Ureidopropionate. 5,6-Dihydrouracil + H2O <=> 3-Ureidopropionate (R02269, EC 3.5.2.2). Catalysed by dihydropyrimidinase: CRMP (129219464).
3) 3-Ureidopropionate => beta-Alanine. 3-Ureidopropionate + H2O <=> beta-Alanine + CO2 + Ammonia (R00905, EC 3.5.1.6). Catalysed by beta-ureidopropionase: 129226571.
4) New starting compound: Thymine <=> (R)-5,6-Dihydrothymine. (R)-5,6-Dihydrothymine + NADP+ <=> Thymine + NADPH + H+ (R01415, EC 1.3.1.2). Catalysed by dihydropyrimidine dehydrogenase (NADP+): su(r).
5) (R)-5,6-Dihydrothymine <=> (R)-3-Ureidoisobutyrate. (R)-5,6-Dihydrothymine + H2O <=> (R)-3-Ureidoisobutyrate (R03055, EC 3.5.2.2). Catalysed by dihydropyrimidinase: CRMP.
6) (R)-3-Ureidoisobutyrate => (R)-3-Amino-2-methylpropanoate. (R)-3-Ureidoisobutyrate + H2O <=> (R)-3-Amino-2-methylpropanoate + CO2 + Ammonia (R04666, EC 3.5.1.6). Catalysed by beta-ureidopropionase: 129226571.

Deoxyribonucleotide biosynthesis, ADP/GDP/CDP/UDP => dATP/dGTP/dCTP/dUTP (module M00053, complete in this genome)
1) ADP => dADP. dADP + Thioredoxin disulfide + H2O <=> Thioredoxin + ADP (R02017, EC 1.17.4.1). Catalysed by ribonucleoside-diphosphate reductase subunit M1: RnrL; ribonucleoside-diphosphate reductase subunit M2: 129233538, 129233678, 129217681, 129217704, 129218797.
2) dADP => dATP. ATP + dADP <=> ADP + dATP (R01137, EC 2.7.4.6). Catalysed by nucleoside-diphosphate kinase: 129228163, 129228419, 129230084, 129225528, 129225639, 129218501.
3) New starting compound: GDP => dGDP. dGDP + Thioredoxin disulfide + H2O <=> GDP + Thioredoxin (R02019, EC 1.17.4.1). Catalysed by ribonucleoside-diphosphate reductase subunit M1: RnrL; ribonucleoside-diphosphate reductase subunit M2: 129233538, 129233678, 129217681, 129217704, 129218797.
4) dGDP => dGTP. ATP + dGDP <=> ADP + dGTP (R01857, EC 2.7.4.6). Catalysed by nucleoside-diphosphate kinase: 129228163, 129228419, 129230084, 129225528, 129225639, 129218501.
5) New starting compound: CDP => dCDP. dCDP + Thioredoxin disulfide + H2O <=> Thioredoxin + CDP (R02024, EC 1.17.4.1). Catalysed by ribonucleoside-diphosphate reductase subunit M1: RnrL; ribonucleoside-diphosphate reductase subunit M2: 129233538, 129233678, 129217681, 129217704, 129218797.
6) dCDP <=> dCTP. ATP + dCDP <=> ADP + dCTP (R02326, EC 2.7.4.6). Catalysed by nucleoside-diphosphate kinase: 129228163, 129228419, 129230084, 129225528, 129225639, 129218501.
7) New starting compound: UDP => dUDP. Reaction R02018 (RnrL, 129233538, 129233678, 129217681, 129217704, 129218797), as in step 1 of module M00938.
8) dUDP <=> dUTP. Reaction R02331 (129228163, 129228419, 129230084, 129225528, 129225639, 129218501), as in step 2 of module M00938.

De novo pyrimidine biosynthesis, glutamine (+ PRPP) => UMP (module M00051, partly present)
1) L-Glutamine => Carbamoyl phosphate. 2 ATP + L-Glutamine + HCO3- + H2O <=> 2 ADP + Orthophosphate + L-Glutamate + Carbamoyl phosphate (R00575, EC 6.3.5.5). Catalysed by carbamoyl-phosphate synthase / aspartate carbamoyltransferase / dihydroorotase: rudimentary (129233126).
2) Carbamoyl phosphate => N-Carbamoyl-L-aspartate. Carbamoyl phosphate + L-Aspartate <=> Orthophosphate + N-Carbamoyl-L-aspartate (R01397, EC 2.1.3.2). Catalysed by carbamoyl-phosphate synthase / aspartate carbamoyltransferase / dihydroorotase: rudimentary.
3) N-Carbamoyl-L-aspartate <=> (S)-Dihydroorotate. (S)-Dihydroorotate + H2O <=> N-Carbamoyl-L-aspartate (R01993, EC 3.5.2.3). Catalysed by carbamoyl-phosphate synthase / aspartate carbamoyltransferase / dihydroorotase: rudimentary.
4) (S)-Dihydroorotate <=> Orotate. (S)-Dihydroorotate + Quinone <=> Orotate + Hydroquinone (R01868, EC 1.3.5.2). Catalysed by dihydroorotate dehydrogenase: Dhod (129225279).
5) Orotate + 5-Phospho-alpha-D-ribose 1-diphosphate <=> Orotidine 5'-phosphate. Orotidine 5'-phosphate + Diphosphate <=> Orotate + 5-Phospho-alpha-D-ribose 1-diphosphate (R01870, EC 2.4.2.10). Catalysed by uridine monophosphate synthetase: r-l (129226096).
6) Orotidine 5'-phosphate => UMP. Orotidine 5'-phosphate <=> UMP + CO2 (R00965, EC 4.1.1.23). Catalysed by uridine monophosphate synthetase: r-l.

Further reactions
* UMP => Uridine. UMP + H2O <=> Uridine + Orthophosphate (R00963, EC 3.1.3.5). Catalysed by 5'-nucleotidase: 129220362, 129231601, 129231604, 129232524; 5'-nucleotidase: 129228681, 129228682.
* Uridine => UMP. ATP + Uridine <=> ADP + UMP (R00964, EC 2.7.1.48). Catalysed by uridine kinase: 129229509, 129222000, l(2)k01209 (129216096).
* Uracil <=> Pseudouridine 5'-phosphate. Uracil + D-Ribose 5-phosphate <=> Pseudouridine 5'-phosphate + H2O (R01055, EC 4.2.1.70). Catalysed by pseudouridylate synthase: 129228415.
* Uridine => UMP. UTP + Uridine <=> UDP + UMP (R00967). Catalysed by uridine kinase: 129229509, 129222000, l(2)k01209.
* Uridine => UMP. GTP + Uridine <=> GDP + UMP (R00968, EC 2.7.1.48). Catalysed by uridine kinase: 129229509, 129222000, l(2)k01209.
* Uridine => UMP. ITP + Uridine <=> IDP + UMP (R00970). Catalysed by uridine kinase: 129229509, 129222000, l(2)k01209.
* Uridine <=> Uracil. Uridine + Orthophosphate <=> Uracil + alpha-D-Ribose 1-phosphate (R01876, EC 2.4.2.3). Catalysed by uridine phosphorylase: 129219941, 129221105, 129231502.
* Uridine => UMP. dGTP + Uridine <=> dGDP + UMP (R01880). Catalysed by uridine kinase: 129229509, 129222000, l(2)k01209.
* Uridine => UMP. dTTP + Uridine <=> dTDP + UMP (R02097). Catalysed by uridine kinase: 129229509, 129222000, l(2)k01209.
* Uridine => UMP. dCTP + Uridine <=> dCDP + UMP (R02327). Catalysed by uridine kinase: 129229509, 129222000, l(2)k01209.
* Uridine => UMP. dUTP + Uridine <=> dUDP + UMP (R02332). Catalysed by uridine kinase: 129229509, 129222000, l(2)k01209.
* UDP => UMP. UDP + H2O <=> UMP + Orthophosphate (R00155, EC 3.6.1.5, 3.6.1.6). Catalysed by apyrase: 129231234; ectonucleoside triphosphate diphosphohydrolase 5/6: 129221336; soluble calcium-activated nucleotidase 1: 129227016.
* dUMP => dUDP. ATP + dUMP <=> ADP + dUDP (R02098, EC 2.7.4.9). Catalysed by dTMP kinase: 129234627.
* dUMP => Deoxyuridine. dUMP + H2O <=> Deoxyuridine + Orthophosphate (R02102, EC 3.1.3.5, 3.1.3.89). Catalysed by 5'-nucleotidase: 129220362, 129231601, 129231604, 129232524; 5'-deoxynucleotidase: 129228069; 5'-nucleotidase: 129228681, 129228682.
* Deoxyuridine => dUMP. ATP + Deoxyuridine <=> ADP + dUMP (R02099, EC 2.7.1.21). Catalysed by thymidine kinase: 129222321, 129224158.
* Deoxyuridine <=> Uracil. Deoxyuridine + Orthophosphate <=> Uracil + 2-Deoxy-D-ribose 1-phosphate (R02484, EC 2.4.2.3, 2.4.2.4). Catalysed by uridine phosphorylase: 129219941, 129221105, 129231502; thymidine phosphorylase: 129231451.
* dTMP => Thymidine. dTMP + H2O <=> Thymidine + Orthophosphate (R01569, EC 3.1.3.5, 3.1.3.89). Catalysed by 5'-nucleotidase: 129220362, 129231601, 129231604, 129232524; 5'-deoxynucleotidase: 129228069; 5'-nucleotidase: 129228681, 129228682.
* Thymidine => dTMP. ATP + Thymidine <=> ADP + dTMP (R01567, EC 2.7.1.21). Catalysed by thymidine kinase: 129222321, 129224158.
* Thymidine <=> Thymine + 2-Deoxy-D-ribose 1-phosphate. Thymidine + Orthophosphate <=> Thymine + 2-Deoxy-D-ribose 1-phosphate (R01570, EC 2.4.2.4). Catalysed by thymidine phosphorylase: 129231451.
* dTDP => dTMP. dTDP + H2O <=> dTMP + Orthophosphate (R02092, EC 3.6.1.5). Catalysed by apyrase: 129231234.
* dTTP => dTDP. dTTP + H2O <=> dTDP + Orthophosphate (R02095, EC 3.6.1.5). Catalysed by apyrase: 129231234.
* dTTP => dTMP. dTTP + H2O <=> dTMP + Diphosphate (R11323, EC 3.6.1.9). Catalysed by ectonucleotide pyrophosphatase/phosphodiesterase family member 1/3: 129219694, 129226341.
* UTP => UDP. UTP + H2O <=> UDP + Orthophosphate (R00159, EC 3.6.1.5). Catalysed by apyrase: 129231234.
* UTP => UMP. UTP + H2O <=> UMP + Diphosphate (R00662, EC 3.6.1.9). Catalysed by ectonucleotide pyrophosphatase/phosphodiesterase family member 1/3: 129219694, 129226341.
* CTP => CMP. CTP + H2O <=> CMP + Diphosphate (R00515, EC 3.6.1.9). Catalysed by ectonucleotide pyrophosphatase/phosphodiesterase family member 1/3: 129219694, 129226341.
* Cytidine => CMP. ATP + Cytidine <=> ADP + CMP (R00513, EC 2.7.1.48). Catalysed by uridine kinase: 129229509, 129222000, l(2)k01209.
* CMP => Cytidine. CMP + H2O <=> Cytidine + Orthophosphate (R00511, EC 3.1.3.5, 3.1.3.91). Catalysed by 5'-nucleotidase: 129220362, 129231601, 129231604, 129232524; 5'-nucleotidase: 129228681, 129228682; 7-methylguanosine nucleotidase: cN-IIIB (129219828).
* Cytidine => CMP. UTP + Cytidine <=> UDP + CMP (R00516). Catalysed by uridine kinase: 129229509, 129222000, l(2)k01209.
* CMP <=> CDP. ATP + CMP <=> ADP + CDP (R00512, EC 2.7.4.14). Catalysed by UMP-CMP kinase: 129227678.
* CDP => CMP. CDP + H2O <=> CMP + Orthophosphate (R00514, EC 3.6.1.5). Catalysed by apyrase: 129231234.
* dCTP => dCMP. dCTP + H2O <=> dCMP + Diphosphate (R01668, EC 3.6.1.12). Catalysed by dCTP diphosphatase: 129223168.
* dCMP => dUMP. dCMP + H2O <=> dUMP + Ammonia (R01663, EC 3.5.4.12). Catalysed by dCMP deaminase: 129231504, 129231568.
* dCMP => Deoxycytidine. dCMP + H2O <=> Deoxycytidine + Orthophosphate (R01664, EC 3.1.3.5, 3.1.3.89). Catalysed by 5'-nucleotidase: 129220362, 129231601, 129231604, 129232524; 5'-deoxynucleotidase: 129228069; 5'-nucleotidase: 129228681, 129228682.
* dCMP <=> dCDP. ATP + dCMP <=> ADP + dCDP (R01665, EC 2.7.4.14). Catalysed by UMP-CMP kinase: 129227678.
* 2'-Deoxy-5-hydroxymethylcytidine-5'-diphosphate => 2'-Deoxy-5-hydroxymethylcytidine-5'-triphosphate. 2'-Deoxy-5-hydroxymethylcytidine-5'-diphosphate + ATP <=> 2'-Deoxy-5-hydroxymethylcytidine-5'-triphosphate + ADP (R00139, EC 2.7.4.6). Catalysed by nucleoside-diphosphate kinase: 129228163, 129228419, 129230084, 129225528, 129225639, 129218501.
* Deoxycytidine => Deoxyuridine. Deoxycytidine + H2O <=> Deoxyuridine + Ammonia (R02485, EC 3.5.4.5). Catalysed by cytidine deaminase: 129229998.
* Cytidine => CMP. GTP + Cytidine <=> GDP + CMP (R00517, EC 2.7.1.48). Catalysed by uridine kinase: 129229509, 129222000, l(2)k01209.
* Cytidine => CMP. dATP + Cytidine <=> dADP + CMP (R01548). Catalysed by uridine kinase: 129229509, 129222000, l(2)k01209.
* Cytidine => Uridine. Cytidine + H2O <=> Uridine + Ammonia (R01878, EC 3.5.4.5). Catalysed by cytidine deaminase: 129229998.
* Cytidine => CMP. dGTP + Cytidine <=> dGDP + CMP (R02091). Catalysed by uridine kinase: 129229509, 129222000, l(2)k01209.
* Cytidine => CMP. dCTP + Cytidine <=> dCDP + CMP (R02371). Catalysed by uridine kinase: 129229509, 129222000, l(2)k01209.
* Cytidine => CMP. dUTP + Cytidine <=> dUDP + CMP (R02372). Catalysed by uridine kinase: 129229509, 129222000, l(2)k01209.
* CTP => CDP. CTP + H2O <=> CDP + Orthophosphate (R00569, EC 3.6.1.5). Catalysed by apyrase: 129231234.
* Pseudouridine => Pseudouridine 5'-phosphate. ATP + Pseudouridine <=> ADP + Pseudouridine 5'-phosphate (R03315, EC 2.7.1.83). Catalysed by pseudouridylate synthase / pseudouridine kinase: 129228415.

Compounds on the reference map, across all species
UDP; DNA; RNA; CMP; CTP; L-Glutamine; UTP; Urea; beta-Alanine; UMP; Uracil; CDP; 5-Phospho-alpha-D-ribose 1-diphosphate; Carbamoyl phosphate; Thymine; Thymidine; 3-Oxopropanoate; dCMP; Orotate; Uridine; (S)-Dihydroorotate; dTDP; dTMP; dUMP; Cytosine; Malonate; 5,6-Dihydrouracil; N-Carbamoyl-L-aspartate; dCTP; dTTP; dUTP; Cytidine; Deoxyuridine; 2-Deoxy-D-ribose 1-phosphate; dCDP; Barbiturate; Deoxycytidine; 3',5'-Cyclic CMP; 3-Hydroxypropanoate; Orotidine 5'-phosphate; Pseudouridine 5'-phosphate; (R)-3-Amino-2-methylpropanoate; dUDP; 3'-UMP; Carbamate; Pseudouridine; Methylmalonate; 2',3'-Cyclic CMP; 2',3'-Cyclic UMP; 5-Methylcytosine; 3-Ureidopropionate; 5-Hydroxymethyldeoxycytidylate; 5-Methylbarbiturate; 3'-CMP; P1,P4-Bis(5'-uridyl) tetraphosphate; 2'-Deoxy-5-hydroxymethylcytidine-5'-diphosphate; 2'-Deoxy-5-hydroxymethylcytidine-5'-triphosphate; 3-Oxo-3-ureidopropanoate; (Z)-3-Ureidoacrylate peracid; (Z)-3-Peroxyaminoacrylate; Aminoacrylate; Ureidoacrylate; 3-Oxo-3-ureidoisobutyrate; (R)-5,6-Dihydrothymine; (R)-3-Ureidoisobutyrate; 3',5'-Cyclic UMP

Modules complete in this genome
* Pyrimidine degradation, uracil => beta-alanine, thymine => 3-aminoisobutanoate (M00046)
* Pyrimidine ribonucleotide biosynthesis, UMP => UDP/UTP,CDP/CTP (M00052)
* Deoxyribonucleotide biosynthesis, ADP/GDP/CDP/UDP => dATP/dGTP/dCTP/dUTP (M00053)
* Pyrimidine deoxyribonucleotide biosynthesis, UDP => dTTP (M00938)

Related pathways
* Pentose phosphate pathway; Arginine biosynthesis; Alanine, aspartate and glutamate metabolism; Valine, leucine and isoleucine degradation; beta-Alanine metabolism
